A KEGG organism pathway
Organism: Bartonella bacilliformis (Prokaryotes > Bacteria > Alphaproteobacteria > Bartonella)
Projected from a reference pathway through KEGG orthologs, so not all of it need apply to this organism.

Genes
- mutS (BARBAKC583_1299): DNA mismatch repair protein MutS [K03555]
- mutL (BARBAKC583_1201): DNA mismatch repair protein MutL [K03572]
- BARBAKC583_0932: putative DNA helicase II [K03657; EC 5.6.2.4]
- xseA (BARBAKC583_1034): exodeoxyribonuclease VII, large subunit [K03601; EC 3.1.11.6]
- xseB (BARBAKC583_0399): exodeoxyribonuclease VII, small subunit [K03602; EC 3.1.11.6]
- recJ (BARBAKC583_0900): single-stranded-DNA-specific exonuclease RecJ [K07462; EC 3.1.-.-]
- ssb (BARBAKC583_0736): single-stranded DNA-binding protein [K03111]
- dnaE (BARBAKC583_0872): DNA polymerase III, alpha subunit [K02337; EC 2.7.7.7]
- dnaN (BARBAKC583_1278): DNA polymerase III, beta subunit [K02338; EC 2.7.7.7]
- dnaX (BARBAKC583_1238): DNA polymerase III, subunits gamma and tau [K02343; EC 2.7.7.7]
- holA (BARBAKC583_0050): DNA polymerase III, delta subunit [K02340; EC 2.7.7.7]
- holB (BARBAKC583_0821): DNA polymerase III, delta' subunit [K02341; EC 2.7.7.7]
- dnaQ (BARBAKC583_0004): DNA polymerase III, epsilon subunit [K02342; EC 2.7.7.7]
- holC (BARBAKC583_0509): DNA polymerase III, chi subunit [K02339; EC 2.7.7.7]
- ligA (BARBAKC583_0937): DNA ligase, NAD-dependent [K01972; EC 6.5.1.2]

Name of this pathway: Mismatch repair - Bartonella bacilliformis
KEGG pathway bbk03430
Class: Genetic Information Processing > Replication and repair

DNA mismatch repair (MMR) is a highly conserved biological pathway that plays a key role in maintaining genomic stability. MMR corrects DNA mismatches generated during DNA replication, thereby preventing mutations from becoming permanent in dividing cells. MMR also suppresses homologous recombination and was recently shown to play a role in DNA damage signaling. Defects in MMR are associated with genome-wide instability, predisposition to certain types of cancer including HNPCC, resistance to certain chemotherapeutic agents, and abnormalities in meiosis and sterility in mammalian systems. The Escherichia coli MMR pathway has been extensively studied and is well characterized. In E. coli, the mismatch-activated MutS-MutL-ATP complex licenses MutH to incise the nearest unmethylated GATC sequence. UvrD and an exonuclease generate a gap. This gap is filled by pol III and DNA ligase. The GATC sites are then methylated by Dam. Several human MMR proteins have been identified based on their homology to E. coli MMR proteins. These include human homologs of MutS and MutL. Although E. coli MutS and MutL proteins are homodimers, human MutS and MutL homologs are heterodimers. The role of hemimethylated dGATC sites as a signal for strand discrimination is not conserved from E. coli to human. Human MMR is presumed to be nick-directed in vivo, and is thought to discriminate daughter and template strands using a strand-specific nick.
